RASA4: predicted functional interactions
Reactome functional interaction network. Organism: Homo sapiens.

RASA4 has a predicted functional interaction (classifier score) with RASA2 (0.92), RASAL1 (0.90), RASAL3 (0.90).